L-lysine biosynthesis via DAP pathway in Gracilibacillus halophilus YIM-C55.5

Class: Amino-acid biosynthesis. Proteins placed by automatic annotation (unreviewed entries).

Sub-pathway: (S)-tetrahydrodipicolinate from L-aspartate
Step 1 of 4: aspartate kinase (EC 2.7.2.4). Genes: J416_05378 (N4WAV1), J416_10216 (N4WQ10)
  L-aspartate + ATP = 4-phospho-L-aspartate + ADP [RHEA:23776]
Step 2 of 4: aspartate-semialdehyde dehydrogenase (EC 1.2.1.11). Genes: asd (J416_10221, N4WTU4)
  L-aspartate 4-semialdehyde + phosphate + NADP(+) = 4-phospho-L-aspartate + NADPH + H(+) [RHEA:24284]
Step 3 of 4: 4-hydroxy-tetrahydrodipicolinate synthase (EC 4.3.3.7). Genes: dapA (J416_10211, N4WBB5), dapA (J416_04633, N4WS99)
  L-aspartate 4-semialdehyde + pyruvate = (2S,4S)-4-hydroxy-2,3,4,5-tetrahydrodipicolinate + H2O + H(+) [RHEA:34171]
Step 4 of 4: 4-hydroxy-tetrahydrodipicolinate reductase (EC 1.17.1.8). Genes: dapB (J416_04878, N4WDI8)
  (S)-2,3,4,5-tetrahydrodipicolinate + NAD(+) + H2O = (2S,4S)-4-hydroxy-2,3,4,5-tetrahydrodipicolinate + NADH + H(+) [RHEA:35323]
  (S)-2,3,4,5-tetrahydrodipicolinate + NADP(+) + H2O = (2S,4S)-4-hydroxy-2,3,4,5-tetrahydrodipicolinate + NADPH + H(+) [RHEA:35331]

Sub-pathway: LL-2,6-diaminopimelate from (S)-tetrahydrodipicolinate (acetylase route)
Step 1 of 3: tetrahydrodipicolinate N-acetyltransferase (EC 2.3.1.89). Genes: dapH (J416_07187, N4WS37)
  (S)-2,3,4,5-tetrahydrodipicolinate + acetyl-CoA + H2O = L-2-acetamido-6-oxoheptanedioate + CoA [RHEA:13085]

Sub-pathway: DL-2,6-diaminopimelate from LL-2,6-diaminopimelate
Step 1 of 1: diaminopimelate epimerase (EC 5.1.1.7). Genes: dapF (J416_03741, N4WES9)
  (2S,6S)-2,6-diaminopimelate = meso-2,6-diaminopimelate [RHEA:15393]

Sub-pathway: L-lysine from DL-2,6-diaminopimelate
Step 1 of 1: diaminopimelate decarboxylase (EC 4.1.1.20). Genes: lysA (J416_05203, N4WSN1)
  meso-2,6-diaminopimelate + H(+) = L-lysine + CO2 [RHEA:15101]
